Organism: Citrus clementina
Source: MapMan bin assignment (PLAZA 5.0)

Genes assigned to this bin (3):
- LOC18035717 (phosphatidylinositol 3,4,5-trisphosphate 3-phosphatase and protein-tyrosine-phosphatase PTEN2A)
- LOC18039048 (phosphatidylinositol 3,4,5-trisphosphate 3-phosphatase and protein-tyrosine-phosphatase PTEN1)
- LOC18035456 (phosphatidylinositol 3,4,5-trisphosphate 3-phosphatase and protein-tyrosine-phosphatase PTEN2A)

MapMan bin: Multi-process regulation > phosphatidylinositol and inositol phosphate system > degradation > phosphoinositide 3-phosphatase (PTEN)
Identifier: 27.5.2.5
Parent bin: Multi-process regulation > phosphatidylinositol and inositol phosphate system > degradation
